Responses to stimuli: biotic stimuli and stresses

Organism: Sesamum indicum
Source: Plant Reactome R-SIN-9612650; GO: response to stimulus (GO:0050896)

Inferred computationally, by protein orthology, from the curated rice pathway; names of forms and residue numbers follow that pathway's proteins.

Child pathways:
- Recognition of fungal and bacterial pathogens and immunity response

Genes (sub-pathways included) (9): SIN_1003333, SIN_1010129, SIN_1015184, SIN_1015185, SIN_1016266, SIN_1019924, SIN_1024201, SIN_1024836, SIN_1026942